Organism: Aquariibacter albus. Proteins placed by automatic annotation (unreviewed entries).

Sub-pathway: FAD from FMN
Step 1 of 1: FAD synthase (EC 2.7.7.2); riboflavin kinase (EC 2.7.1.26). Genes: H4F90_04345 (A0A839HG66)
  FMN + ATP + H(+) = FAD + diphosphate [RHEA:17237]
  riboflavin + ATP = FMN + ADP + H(+) [RHEA:14357]

Pathway: FAD biosynthesis (cofactor biosynthesis) in Aquariibacter albus.
